# HNRNPUL2
Organism: Homo sapiens
Evidence: text mining, prediction, high-throughput screens or automatic expansion of pathway diagrams; not curated as such by hand
Identifier: Q1KMD3
Protein name: Heterogeneous nuclear ribonucleoprotein U-like protein 2

Text-mined or predicted regulation:
- Transcription factors without a cited paper, each regulates transcription of HNRNPUL2: CEBPA, CTCF, EGR1, FOS, FOXP1, STAT1, ZNF263 [PAZAR, DoRothEA confidence D]; E2F1, E2F6, NRF1, TFAP2A [ENCODE-proximal]; E2F4, TFAP2C [ENCODE-proximal, PAZAR, DoRothEA confidence D]; RFX5 [ENCODE-proximal, HOCOMOCO, ReMap, DoRothEA confidence C]